Organism: Polynucleobacter meluiroseus. Proteins placed by automatic annotation (unreviewed entries).

Sub-pathway: L-homocysteine from S-adenosyl-L-homocysteine
Step 1 of 1: adenosylhomocysteinase (EC 3.13.2.1). Genes: ahcY (SAMN06295945_0069, A0A240DXN0)
  S-adenosyl-L-homocysteine + H2O = L-homocysteine + adenosine [RHEA:21708]

Pathway: L-homocysteine biosynthesis (amino-acid biosynthesis) in Polynucleobacter meluiroseus.
